Organism: Phaseolus vulgaris. Proteins placed by automatic annotation (unreviewed entries).

Other members. Genes: PHAVU_007G014500g (V7BA42)

Pathway: FAD biosynthesis (cofactor biosynthesis) in Phaseolus vulgaris.
